A KEGG organism pathway
Organism: Microplitis demolitor (Eukaryotes > Animals > Insects > Hymenoptera)
Genes are placed on KEGG's reference pathway by orthology. The organism may not use every step.

Reaction sequence 1:
1) Dolichyl phosphate => N-Acetyl-D-glucosaminyldiphosphodolichol. UDP-N-acetyl-alpha-D-glucosamine + Dolichyl phosphate <=> UMP + N-Acetyl-D-glucosaminyldiphosphodolichol (R05969, EC 2.7.8.15). Catalysed by UDP-N-acetylglucosamine--dolichyl-phosphate N-acetylglucosaminephosphotransferase: Alg7 (103577861).
2) N-Acetyl-D-glucosaminyldiphosphodolichol => N,N'-Chitobiosyldiphosphodolichol. UDP-N-acetyl-D-glucosamine + N-Acetyl-D-glucosaminyldiphosphodolichol <=> UDP + N,N'-Chitobiosyldiphosphodolichol (R05970, EC 2.4.1.141). Catalysed by beta-1,4-N-acetylglucosaminyltransferase: Alg13 (103578996); beta-1,4-N-acetylglucosaminyltransferase: Alg14 (106694039).
3) N,N'-Chitobiosyldiphosphodolichol => (GlcNAc)2 (Man)1 (PP-Dol)1. GDP-D-mannose + N,N'-Chitobiosyldiphosphodolichol <=> GDP + G00003 (R05972, EC 2.4.1.142). Catalysed by beta-1,4-mannosyltransferase: 103569122.
4) (GlcNAc)2 (Man)1 (PP-Dol)1 => (GlcNAc)2 (Man)2 (PP-Dol)1. GDP-D-mannose + G00003 <=> GDP + G00004 (R05973, EC 2.4.1.132). Catalysed by alpha-1,3/alpha-1,6-mannosyltransferase: Alg2 (103576080).
5) (GlcNAc)2 (Man)2 (PP-Dol)1 => (GlcNAc)2 (Man)3 (PP-Dol)1. GDP-D-mannose + G00004 <=> GDP + G00005 (R06238, EC 2.4.1.257). Catalysed by alpha-1,3/alpha-1,6-mannosyltransferase: Alg2.
6) (GlcNAc)2 (Man)3 (PP-Dol)1 => (GlcNAc)2 (Man)4 (PP-Dol)1. G00005 + GDP-D-mannose <=> G10526 + GDP (R06127, EC 2.4.1.131). Catalysed by alpha-1,2-mannosyltransferase: Alg11 (103578913).
7) (GlcNAc)2 (Man)4 (PP-Dol)1 => (GlcNAc)2 (Man)5 (PP-Dol)1. G10526 + GDP-D-mannose <=> G00006 + GDP (R06128, EC 2.4.1.131). Catalysed by alpha-1,2-mannosyltransferase: Alg11.
8) (GlcNAc)2 (Man)5 (PP-Dol)1 => (GlcNAc)2 (Man)6 (PP-Dol)1. Dolichyl phosphate D-mannose + G00006 <=> Dolichyl phosphate + G10595 (R06258, EC 2.4.1.258). Catalysed by alpha-1,3-mannosyltransferase: Alg3 (103575039).
9) (GlcNAc)2 (Man)6 (PP-Dol)1 => (GlcNAc)2 (Man)7 (PP-Dol)1. Dolichyl phosphate D-mannose + G10595 <=> Dolichyl phosphate + G10596 (R06259, EC 2.4.1.259). Catalysed by alpha-1,2-mannosyltransferase: Alg9 (103569372).
10) (GlcNAc)2 (Man)7 (PP-Dol)1 => (GlcNAc)2 (Man)8 (PP-Dol)1. Dolichyl phosphate D-mannose + G10596 <=> Dolichyl phosphate + G10597 (R06260, EC 2.4.1.260). Catalysed by alpha-1,6-mannosyltransferase: Alg12 (103572453).
11) (GlcNAc)2 (Man)8 (PP-Dol)1 => (GlcNAc)2 (Man)9 (PP-Dol)1. Dolichyl phosphate D-mannose + G10597 <=> Dolichyl phosphate + G00007 (R06261, EC 2.4.1.261). Catalysed by alpha-1,2-mannosyltransferase: Alg9.
12) From the substrate of step 1: Dolichyl phosphate => Dolichyl beta-D-glucosyl phosphate. UDP-glucose + Dolichyl phosphate <=> UDP + Dolichyl beta-D-glucosyl phosphate (R01005, EC 2.4.1.117). Catalysed by dolichyl-phosphate beta-glucosyltransferase: wol (103578457).
13) Dolichyl beta-D-glucosyl phosphate + (GlcNAc)2 (Man)9 (PP-Dol)1 => (Glc)1 (GlcNAc)2 (Man)9 (PP-Dol)1. Dolichyl D-glucosyl phosphate + G00007 <=> Dolichyl phosphate + G10598 (R06262, EC 2.4.1.267). Catalysed by alpha-1,3-glucosyltransferase: gny (106694031).
14) (Glc)1 (GlcNAc)2 (Man)9 (PP-Dol)1 => (Glc)2 (GlcNAc)2 (Man)9 (PP-Dol)1. Dolichyl D-glucosyl phosphate + G10598 <=> Dolichyl phosphate + G10599 (R06263, EC 2.4.1.265). Catalysed by alpha-1,3-glucosyltransferase: xit (103580764).
15) (Glc)2 (GlcNAc)2 (Man)9 (PP-Dol)1 => (Glc)3 (GlcNAc)2 (Man)9 (PP-Dol)1. Dolichyl D-glucosyl phosphate + G10599 <=> Dolichyl phosphate + G00008 (R06264, EC 2.4.1.256). Catalysed by alpha-1,2-glucosyltransferase: Alg10 (103568569).

Reaction sequence 2:
1) (Glc)3 (GlcNAc)2 (Man)9 (Asn)1 => (Glc)2 (GlcNAc)2 (Man)9 (Asn)1. H2O + G00009 <=> beta-D-Glucose + G00171 (R05979, EC 3.2.1.106). Catalysed by mannosyl-oligosaccharide glucosidase: GCS1 (103570799).
2) (Glc)2 (GlcNAc)2 (Man)9 (Asn)1 => (Glc)1 (GlcNAc)2 (Man)9 (Asn)1. H2O + G00171 <=> D-Glucose + G00010 (R05980, EC 3.2.1.207). Catalysed by mannosyl-oligosaccharide alpha-1,3-glucosidase: GCS2alpha (103576557).
3) (Glc)1 (GlcNAc)2 (Man)9 (Asn)1 => (GlcNAc)2 (Man)9 (Asn)1. H2O + G00010 <=> D-Glucose + G00011 (R05981, EC 3.2.1.207). Catalysed by mannosyl-oligosaccharide alpha-1,3-glucosidase: GCS2alpha.
4) (GlcNAc)2 (Man)9 (Asn)1 => (GlcNAc)2 (Man)8 (Asn)1. H2O + G00011 <=> D-Mannose + G10694 (R06722, EC 3.2.1.209). Catalysed by endoplasmic reticulum Man9GlcNAc2 1,2-alpha-mannosidase: alpha-Man-Ib (103575736).
5) (GlcNAc)2 (Man)8 (Asn)1 => (GlcNAc)2 (Man)5 (Asn)1. G10694 + 3 H2O <=> G00012 + 3 D-Mannose (R12479, EC 3.2.1.113). Catalysed by mannosyl-oligosaccharide alpha-1,2-mannosidase: alpha-Man-Ia (103573956).

Reaction sequence 3 (genes listed for only part of it):
1) (GlcNAc)3 (Man)5 (Asn)1 => (GlcNAc)3 (Man)3 (Asn)1. G00013 + 2 H2O <=> G00014 + 2 alpha-D-Mannose (R05984, EC 3.2.1.114). Catalysed by alpha-mannosidase II: 103577084, alpha-Man-IIa (103579008).
2) (GlcNAc)3 (Man)3 (Asn)1 => (GlcNAc)4 (Man)3 (Asn)1. UDP-N-acetyl-D-glucosamine + G00014 <=> UDP + G00015 (R05985, EC 2.4.1.143). Catalysed by alpha-1,6-mannosyl-glycoprotein beta-1,2-N-acetylglucosaminyltransferase: Mgat2 (103575871).
3) (GlcNAc)4 (Man)3 (Asn)1 => (GlcNAc)5 (Man)3 (Asn)1. UDP-N-acetyl-D-glucosamine + G00015 <=> UDP + G00019 (R05986, EC 2.4.1.144). Catalysed by beta-1,4-mannosyl-glycoprotein beta-1,4-N-acetylglucosaminyltransferase: Mgat3 (103577860).
4) From the product of step 2: (GlcNAc)4 (Man)3 (Asn)1 => (GlcNAc)5 (Man)3 (Asn)1. UDP-N-acetyl-D-glucosamine + G00015 <=> UDP + G00020 (R05987, EC 2.4.1.145). Catalysed by alpha-1,3-mannosylglycoprotein beta-1,4-N-acetylglucosaminyltransferase A/B: Mgat4a (103577386).
5) (GlcNAc)5 (Man)3 (Asn)1 => (GlcNAc)6 (Man)3 (Asn)1. Reaction R05991. No gene is listed for this step.
6) (GlcNAc)6 (Man)3 (Asn)1 => (GlcNAc)7 (Man)3 (Asn)1. Reaction R05992. No gene is listed for this step.
7) From the product of step 2: (GlcNAc)4 (Man)3 (Asn)1 => Core fucose. GDP-L-fucose + G00015 <=> GDP + Core fucose (R05988, EC 2.4.1.68). Catalysed by glycoprotein 6-alpha-L-fucosyltransferase: FucT6 (103579219).
8) Core fucose => (Gal)2 (GlcNAc)4 (LFuc)1 (Man)3 (Asn)1. Reaction R05989. No gene is listed for this step.
9) (Gal)2 (GlcNAc)4 (LFuc)1 (Man)3 (Asn)1 => DS 3. Reaction R05990. No gene is listed for this step.

Further reactions:
  (Glc)3 (GlcNAc)2 (Man)9 (PP-Dol)1 + Protein asparagine => Dolichyl diphosphate + (Glc)3 (GlcNAc)2 (Man)9 (Asn)1. Protein asparagine + G00008 <=> Dolichyl diphosphate + G00009 (R05976, EC 2.4.99.18). Catalysed by dolichyl-diphosphooligosaccharide---protein glycosyltransferase subunit 4: 103577252; dolichyl-diphosphooligosaccharide---protein glycosyltransferase: Stt3A (103568187), Stt3B (103576721); dolichyl-diphosphooligosaccharide---protein glycosyltransferase subunit 1 (ribophorin I): Rpn1 (103581010); dolichyl-diphosphooligosaccharide---protein glycosyltransferase subunit 2 (ribophorin II): OstDelta (103573035); dolichyl-diphosphooligosaccharide---protein glycosyltransferase subunit DAD1/OST2: Dad1 (103579051); dolichyl-diphosphooligosaccharide---protein glycosyltransferase subunit DDOST/WBP1: Ost48 (103579199); dolichyl-diphosphooligosaccharide---protein glycosyltransferase subunit MAGT1/TUSC3: Ostgamma (103569698); oligosaccharyltransferase complex subunit OSTC: 103573058; transmembrane protein 258: kud (106693937); dolichyl-diphosphooligosaccharide--protein glycosyltransferase subunit KCP2: 103576167.
  Dolichol => Dolichyl phosphate. CTP + Dolichol <=> CDP + Dolichyl phosphate (R01018, EC 2.7.1.108). Catalysed by dolichol kinase: Dolk (103577373).
  GDP-mannose + Dolichyl phosphate => Dolichyl phosphate D-mannose. GDP-mannose + Dolichyl phosphate <=> GDP + Dolichyl phosphate D-mannose (R01009, EC 2.4.1.83). Catalysed by dolichol-phosphate mannosyltransferase: Dpm1 (103578911); dolichol-phosphate mannosyltransferase subunit 3: Dpm3 (103580594).
  (GlcNAc)2 (Man)5 (Asn)1 => (GlcNAc)3 (Man)5 (Asn)1. UDP-N-acetyl-D-glucosamine + G00012 <=> UDP + G00013 (R05983, EC 2.4.1.101). Catalysed by alpha-1,3-mannosyl-glycoprotein beta-1,2-N-acetylglucosaminyltransferase: Mgat1 (103578580).
  Dolichyl diphosphate => Dolichyl phosphate. Dolichyl diphosphate + H2O <=> Dolichyl phosphate + Orthophosphate (R01004, EC 3.6.1.43). Catalysed by dolichyldiphosphatase: 103580198.
  Polyprenol => Dolichol. Dolichol + NADP+ <=> Polyprenol + NADPH + H+ (R12299, EC 1.3.1.94). Catalysed by 3-oxo-5-alpha-steroid 4-dehydrogenase 3 / polyprenol reductase: 103569697.
  ditrans,polycis-Polyprenal => Dolichal. Dolichal + NADP+ <=> ditrans,polycis-Polyprenal + NADPH + H+ (R13444, EC 1.3.1.94). Catalysed by 3-oxo-5-alpha-steroid 4-dehydrogenase 3 / polyprenol reductase: 103569697.

Interactions and regulation (reference wiring, genes placed by orthology):
  Key: -> activation, -| inhibition, => induced expression, =| repressed expression, --- binding, -+- dissociation, ..> indirect effect, -/- lost interaction, ... state change.
  alpha-Man-Ib is linked to alpha-Man-Ia (relation type not given)
  alpha-Man-Ia is linked to Mgat1 (relation type not given)

The pathway described above: N-Glycan biosynthesis - Microplitis demolitor
KEGG pathway mdl00510
Class: Metabolism > Glycan biosynthesis and metabolism

Modules complete in this genome:
  N-glycan precursor biosynthesis (M00055)
  N-glycosylation by oligosaccharyltransferase (M00072)
  N-glycan precursor trimming (M00073)
